Terpenoid backbone biosynthesis in Thalassiosira pseudonana CCMP1335
Subsystem of Path2Models BMID000000140726, a genome-scale metabolic model of Thalassiosira pseudonana CCMP1335. It holds 26 reactions and 24 genes.
The model assigns no subsystems; reactions are grouped by the KEGG pathway of their KEGG reaction, so a group may be only a fragment of its pathway. Arrows are two-way because the pipeline did not curate directions.

- H(+) + CoA + (3S)-3-hydroxy-3-methylglutaryl-CoA(5-) <=> acetoacetyl-CoA(4-) + H2O + acetyl-CoA(4-) in the intracellular. acetyl-CoA:acetoacetyl-CoA C-acetyltransferase (thioester-hydrolysing, carboxymethyl-forming) (EC 2.3.3.10, 4.1.3.5), encoded by HMCS1 [THAPSDRAFT_260768].
- CoA + acetoacetyl-CoA(4-) <=> 2 acetyl-CoA(4-) in the intracellular. Acetyl-CoA:acetyl-CoA C-acetyltransferase (EC 2.3.1.16, 2.3.1.9), encoded by AAT1_1 [THAPSDRAFT_28651].
- H(+) + pyruvate + D-glyceraldehyde 3-phosphate <=> CO(2) + 1-deoxy-D-xylulose 5-phosphate(2-) in the intracellular. 1-Deoxy-D-xylulose-5-phosphate pyruvate-lyase (carboxylating) (EC 2.2.1.7), encoded by THAPS_270312.
- H(+) + CO(2) + ADP + Isopentenyl diphosphate + phosphate <=> ATP + (R)-Mevalonate-5-diphosphate in the intracellular. ATP:(R)-5-diphosphomevalonate carboxy-lyase (adding ATP; isopentenyl-diphosphate-forming) (EC 4.1.1.33), encoded by THAPSDRAFT_15226.
- (R)-Mevalonate-5-diphosphate + ADP <=> H(+) + ATP + (R)-5-phosphonatomevalonate(3-) in the intracellular. ATP:(R)-5-phosphomevalonate phosphotransferase (EC 2.7.4.2), encoded by THAPSDRAFT_21866.
- H(+) + (R)-5-phosphonatomevalonate(3-) + ADP <=> ATP + (R)-mevalonate in the intracellular. ATP:(R)-mevalonate 5-phosphotransferase (EC 2.7.1.36), encoded by THAPSDRAFT_2376.
- 2 H(+) + (3S)-3-hydroxy-3-methylglutaryl-CoA(5-) + 2 NADPH <=> CoA + (R)-mevalonate + 2 NADP(+) in the intracellular. (R)-Mevalonate:NADP+ oxidoreductase (CoA acylating) (EC 1.1.1.34), encoded by THAPSDRAFT_33680.
- 2 H(+) + 2 NADH(2-) + (3S)-3-hydroxy-3-methylglutaryl-CoA(5-) <=> CoA + (R)-mevalonate + 2 NAD(+) in the intracellular. (R)-Mevalonate:NAD+ oxidoreductase (CoA-acetylating) (EC 1.1.1.88), encoded by THAPSDRAFT_33680.
- Dimethylallyl diphosphate + H2O + NAD(+) <=> H(+) + NADH(2-) + 1-hydroxy-2-methyl-2-(E)-butenyl 4-diphosphate in the intracellular. R08210 (EC 1.17.1.2), encoded by THAPSDRAFT_270376.
- H(+) + 2-C-methyl-D-erythritol 2,4-cyclic diphosphate(2-) + 2 reduced ferredoxin <=> 2 oxidized ferredoxin + H2O + 1-hydroxy-2-methyl-2-(E)-butenyl 4-diphosphate in the intracellular. (E)-4-hydroxy-3-methylbut-2-en-1-yl-diphosphate:oxidized ferredoxin oxidoreductase (hydrating) (EC 1.17.7.1), encoded by GcpE [THAPSDRAFT_29228].
- Dimethylallyl diphosphate + H2O + NADP(+) <=> H(+) + NADPH + 1-hydroxy-2-methyl-2-(E)-butenyl 4-diphosphate in the intracellular. dimethyallyl diphosphate:NADP+ oxidoreductase (EC 1.17.1.2), encoded by THAPSDRAFT_270376.
- H2O + NADP(+) + Isopentenyl diphosphate <=> H(+) + NADPH + 1-hydroxy-2-methyl-2-(E)-butenyl 4-diphosphate in the intracellular. isopentenyl-diphosphate:NAD(P)+ oxidoreductase (EC 1.17.1.2), encoded by THAPSDRAFT_270376.
- H2O + NAD(+) + Isopentenyl diphosphate <=> H(+) + NADH(2-) + 1-hydroxy-2-methyl-2-(E)-butenyl 4-diphosphate in the intracellular. isopentenyl-diphosphate:NAD+ oxidoreductase (EC 1.17.1.2), encoded by THAPSDRAFT_270376.
- H(+) + NADPH + 1-deoxy-D-xylulose 5-phosphate(2-) <=> 2-C-methyl-D-erythritol 4-phosphate(2-) + NADP(+) in the intracellular. 1-Deoxy-D-xylulose-5-phosphate isomeroreductase (EC 1.1.1.267), encoded by DXR1 [THAPS_10943].
- H(+) + diphosphate(3-) + 4-CDP-2-C-methyl-D-erythritol(2-) <=> H(+) + 2-C-methyl-D-erythritol 4-phosphate(2-) + CTP(3-) in the intracellular. CTP: 2-C-Methyl-D-erythritol 4-phosphate cytidylyltransferase (EC 2.7.7.60), encoded by THAPSDRAFT_3622.
- H(+) + Geranylgeranyl diphosphate + 3 NADPH <=> 3 NADP(+) + Phytyl diphosphate in the intracellular. geranylgeranyl reductase (EC 1.3.1.83), encoded by THAPSDRAFT_10234.
- H(+) + 4-CDP-2-C-methyl-D-erythritol 2-phosphate + ADP <=> 4-CDP-2-C-methyl-D-erythritol(2-) + ATP in the intracellular. ATP:4-(Cytidine 5'-diphospho)-2-C-methyl-D-erythritol 2-phosphotransferase (EC 2.7.1.148), encoded by THAPSDRAFT_31907.
- 4-CDP-2-C-methyl-D-erythritol 2-phosphate <=> 2-C-methyl-D-erythritol 2,4-cyclic diphosphate(2-) + CMP in the intracellular. 2-Phospho-4-(cytidine 5'-diphospho)-2-C-methyl-D-erythritol CMP-lyase (cyclizing) (EC 4.6.1.12), encoded by THAPSDRAFT_10102.
- Dimethylallyl diphosphate <=> Isopentenyl diphosphate in the intracellular. Isopentenyl-diphosphate delta3-delta2-isomerase (EC 5.3.3.2), encoded by THAPSDRAFT_31266.
- Dimethylallyl diphosphate + Isopentenyl diphosphate <=> Geranyl diphosphate + diphosphate(3-) in the intracellular. GPPSYN-RXN (EC 2.5.1.1, 2.5.1.10, 2.5.1.29), encoded by GGPS3 [THAPSDRAFT_264430] or GGPS1 [THAPSDRAFT_268480] or FPS1 [THAPSDRAFT_30105].
- Geranyl diphosphate + Isopentenyl diphosphate <=> diphosphate(3-) + Farnesyl diphosphate in the intracellular. Geranyl-diphosphate:isopentenyl-diphosphate geranyltrans-transferase (EC 2.5.1.1, 2.5.1.10, 2.5.1.29), encoded by GGPS3 [THAPSDRAFT_264430] or GGPS1 [THAPSDRAFT_268480] or FPS1 [THAPSDRAFT_30105].
- Farnesyl diphosphate + Isopentenyl diphosphate <=> diphosphate(3-) + Geranylgeranyl diphosphate in the intracellular. trans,trans-Farnesyl-diphosphate:isopentenyl-diphosphate farnesyltranstransferase (EC 2.5.1.29), encoded by GGPS3 [THAPSDRAFT_264430] or GGPS1 [THAPSDRAFT_268480].
- Farnesyl diphosphate + Protein-cysteine <=> diphosphate(3-) + S-Farnesyl protein in the intracellular. farnesyl-diphosphate:protein-cysteine farnesyltransferase (EC 2.5.1.58), encoded by THAPSDRAFT_264607 or GGTA1 [THAPSDRAFT_268577].
- H2O + S-Farnesyl protein <=> a peptide + Protein C-terminal S-farnesyl-L-cysteine in the intracellular. CAAX protease (EC 3.4.22.-, 3.4.24.84), encoded by THAPSDRAFT_269387 or THAPSDRAFT_36310.
- S-adenosyl-L-homocysteine + Protein C-terminal S-farnesyl-L-cysteine methyl ester <=> S-adenosyl-L-methionine + Protein C-terminal S-farnesyl-L-cysteine in the intracellular. S-Adenosyl-L-methionine:protein-C-terminal-S-farnesyl-L-cysteine O-methyltransferase (EC 2.1.1.100), encoded by THAPSDRAFT_33310.
- H2O + dioxygen + S-(2E,6E)-farnesyl-L-cysteine <=> (2E,6E)-farnesal + hydrogen peroxide + L-cysteine zwitterion in the intracellular. S-(2E,6E)-farnesyl-L-cysteine oxidase (EC 1.8.3.5, 1.8.3.6), encoded by THAPSDRAFT_5586.

Genes: AAT1_1, HMCS1, THAPS_270312, DXR1, THAPSDRAFT_3622, THAPSDRAFT_31907, THAPSDRAFT_10102, GcpE, THAPSDRAFT_2376, THAPSDRAFT_33680, THAPSDRAFT_270376, THAPSDRAFT_31266, THAPSDRAFT_15226, THAPSDRAFT_21866, GGPS3, GGPS1, FPS1, THAPSDRAFT_10234, THAPSDRAFT_264607, GGTA1, THAPSDRAFT_269387, THAPSDRAFT_36310, THAPSDRAFT_33310, THAPSDRAFT_5586